EMBL GEMs Streptomyces wuyuanensis CGMCC 4 7042: Valine, leucine, and isoleucine metabolism
Organism: Streptomyces wuyuanensis CGMCC 4 7042
20 reactions and 16 genes.
The model file names no subsystems; reactions are grouped by the subsystem or pathway that their identifiers have in BiGG, VMH, KEGG or MetaCyc, so a group may be only a fragment of its pathway.

reaction | equation | compartment | EC | gene rule | PMID
3-hydroxyisobutyryl-CoA hydrolase | H2O + (S)-3-Hydroxyisobutyryl-CoA => CoA + H+ + 3-Hydroxy-2-methylpropanoate | cytosol | 3.1.2.4 | - | -
3-hydroxyisobutyrate dehydrogenase | NAD+ + 3-Hydroxy-2-methylpropanoate => H+ + NADH + (S)-Methylmalonate semialdehyde | cytosol | 1.1.1.35 | - | -
Acetolactate synthase | H+ + 2 Pyruvate => (S)-2-Acetolactate + CO2 | cytosol | 2.2.1.6 | (BLT82_RS09705 and ilvN) or (ilvN and BLT82_RS27625) | -
Ketol-acid reductoisomerase (2,3-dihydroxy-3-methylbutanoate) | (R)-2,3-Dihydroxy-3-methylbutanoate + NADP+ <=> (S)-2-Acetolactate + H+ + NADPH | cytosol | 1.1.1.86 | ilvC | -
Acyl CoA dehydrogenase  isobutyryl CoA | O2 + 2 Isobutyryl-CoA => 2 H2O + 2 2-Methylprop-2-enoyl-CoA | cytosol | 1.3.99.2 | BLT82_RS13040 or WP_093655166.1 | -
Dihydroxy-acid dehydratase (2,3-dihydroxy-3-methylbutanoate) | (R)-2,3-Dihydroxy-3-methylbutanoate => 3-Methyl-2-oxobutanoate + H2O | cytosol | 4.2.1.9 | ilvD | -
2-isopropylmalate synthase | 3-Methyl-2-oxobutanoate + Acetyl-CoA + H2O => 3-Carboxy-3-hydroxy-4-methylpentanoate + CoA + H+ | cytosol | 2.3.3.13 | cimA or leuA | -
2-isopropylmalate hydratase | 2-Isopropylmaleate + H2O <=> 3-Carboxy-3-hydroxy-4-methylpentanoate | cytosol | 4.2.1.33 | leuC and leuD | -
Valine dehydrogenase | H2O + NAD+ + L-Valine <=> 3-Methyl-2-oxobutanoate + H+ + NADH + Ammonium | cytosol | 1.4.1.23, 1.4.1.9 | BLT82_RS16140 | -
Valine transaminase | 2-Oxoglutarate + L-Valine <=> 3-Methyl-2-oxobutanoate + L-Glutamate | cytosol | 2.6.1.6 | BLT82_RS09775 or BLT82_RS24335 | -
Isoleucine transaminase | 2-Oxoglutarate + L-Isoleucine <=> (S)-3-Methyl-2-oxopentanoate + L-Glutamate | cytosol | 2.6.1.42 | BLT82_RS09775 or BLT82_RS24335 | -
Leucine transaminase | 2-Oxoglutarate + L-Leucine <=> 4-Methyl-2-oxopentanoate + L-Glutamate | cytosol | 2.6.1.67 | BLT82_RS09775 or BLT82_RS24335 | -
L leucine dehydrogenase | H2O + L-Leucine + NAD+ <=> 4-Methyl-2-oxopentanoate + H+ + NADH + Ammonium | cytosol | 1.4.1.9 | BLT82_RS16140 | -
3-isopropylmalate dehydrogenase | 3-Carboxy-2-hydroxy-4-methylpentanoate + NAD+ => 3-Carboxy-4-methyl-2-oxopentanoate + H+ + NADH | cytosol | 1.1.1.85 | BLT82_RS09770 | -
2-Oxo-4-methyl-3-carboxypentanoate decarboxylation | 3-Carboxy-4-methyl-2-oxopentanoate + H+ => 4-Methyl-2-oxopentanoate + CO2 | cytosol | 1.1.1.85 | none (spontaneous) | -
3-isopropylmalate dehydratase | 3-Carboxy-2-hydroxy-4-methylpentanoate <=> 2-Isopropylmaleate + H2O | cytosol | 4.2.1.33 | leuC and leuD | -
L-threonine deaminase | L-Threonine => 2-Oxobutanoate + Ammonium | cytosol | 4.3.1.19 | ilvA | -
2-aceto-2-hydroxybutanoate synthase | 2-Oxobutanoate + H+ + Pyruvate => (S)-2-Aceto-2-hydroxybutanoate + CO2 | cytosol | 2.2.1.6 | - | -
Ketol-acid reductoisomerase (2-Acetolactate) | (S)-2-Aceto-2-hydroxybutanoate + H+ + NADPH <=> (R)-2,3-Dihydroxy-3-methylpentanoate + NADP+ | cytosol | 1.1.1.86 | ilvC | -
Dihydroxy-acid dehydratase (2,3-dihydroxy-3-methylpentanoate) | (R)-2,3-Dihydroxy-3-methylpentanoate => (S)-3-Methyl-2-oxopentanoate + H2O | cytosol | 4.2.1.9 | ilvD | -